GMP biosynthesis in Oceanihabitans sediminis

Class: Purine metabolism. Proteins placed by automatic annotation (unreviewed entries).

Sub-pathway: GMP from XMP (L-Gln route)
Step 1 of 1: GMP synthase (glutamine-hydrolyzing) (EC 6.3.5.2). Genes: guaA (DU428_09375, A0A368P5G8)
  XMP + L-glutamine + ATP + H2O = GMP + L-glutamate + AMP + diphosphate + 2 H(+) [RHEA:11680]
